Organism: Arabidopsis thaliana
Source: MapMan bin assignment (MapMan store resource 532)

Component DRE2 (1):
AT5G18400

Component TAH18 (1):
- AT3G02280 (Flavodoxin family protein)

MapMan bin: Coenzyme metabolism > iron-sulfur cluster assembly machinery > cytosolic CIA system > assembly phase > electron donor complex
Identifier: 7.11.3.1.1
Parent bin: Coenzyme metabolism > iron-sulfur cluster assembly machinery > cytosolic CIA system > assembly phase
Child terms with annotated genes: Coenzyme metabolism > iron-sulfur cluster assembly machinery > cytosolic CIA system > assembly phase > electron donor complex > component DRE2 (1); Coenzyme metabolism > iron-sulfur cluster assembly machinery > cytosolic CIA system > assembly phase > electron donor complex > component TAH18 (1)
